Organism: Coffea canephora
Source: PlantRegMap
Method: promoter scan with the factor's binding motif, no further support

Genes with the motif in their promoter (395):
Cc00_g00260, Cc00_g00570, Cc00_g01370, Cc00_g03300, Cc00_g03380, Cc00_g05700, Cc00_g05760, Cc00_g07420, Cc00_g08350, Cc00_g09160, Cc00_g09390, Cc00_g10220, Cc00_g10230, Cc00_g11030, Cc00_g11620, Cc00_g12580, Cc00_g13710, Cc00_g14430, Cc00_g15550, Cc00_g15830, Cc00_g16310, Cc00_g17540, Cc00_g17940, Cc00_g18980, Cc00_g19120,
Cc00_g19400, Cc00_g20320, Cc00_g20640, Cc00_g21370, Cc00_g21480, Cc00_g21950, Cc00_g22040, Cc00_g22160, Cc00_g22400, Cc00_g22690, Cc00_g24040, Cc00_g24910, Cc00_g26400, Cc00_g27180, Cc00_g27330, Cc00_g27520, Cc00_g27940, Cc00_g29700, Cc00_g30360, Cc00_g30440, Cc00_g30700, Cc00_g31800, Cc00_g32270, Cc00_g32710, Cc00_g32850,
Cc00_g35040, Cc00_g35180, Cc00_g35200, Cc00_g35780, Cc01_g00290, Cc01_g00420, Cc01_g00440, Cc01_g00830, Cc01_g03470, Cc01_g03750, Cc01_g03760, Cc01_g03790, Cc01_g04280, Cc01_g06280, Cc01_g07270, Cc01_g08540, Cc01_g09610, Cc01_g10610, Cc01_g11440, Cc01_g11630, Cc01_g11650, Cc01_g12030, Cc01_g12230, Cc01_g12410, Cc01_g12600,
Cc01_g12650, Cc01_g12700, Cc01_g12800, Cc01_g13200, Cc01_g14020, Cc01_g15680, Cc01_g15820, Cc01_g16130, Cc01_g16580, Cc01_g17130, Cc01_g18430, Cc01_g19650, Cc02_g00250, Cc02_g01000, Cc02_g01530, Cc02_g02280, Cc02_g02670, Cc02_g05360, Cc02_g05430, Cc02_g06680, Cc02_g07160, Cc02_g07800, Cc02_g07930, Cc02_g07980, Cc02_g08550,
Cc02_g10190, Cc02_g10630, Cc02_g11440, Cc02_g12030, Cc02_g12630, Cc02_g13210, Cc02_g14090, Cc02_g14700, Cc02_g14720, Cc02_g14740, Cc02_g14750, Cc02_g15100, Cc02_g15270, Cc02_g15280, Cc02_g15780, Cc02_g16590, Cc02_g17140, Cc02_g17280, Cc02_g17810, Cc02_g19010, Cc02_g19120, Cc02_g19130, Cc02_g19260, Cc02_g20230, Cc02_g21930,
Cc02_g22240, Cc02_g22260, Cc02_g23190, Cc02_g24340, Cc02_g24760, Cc02_g25190, Cc02_g25360, Cc02_g27030, Cc02_g27980, Cc02_g28340, Cc02_g28380, Cc02_g28600, Cc02_g31170, Cc02_g31760, Cc02_g31960, Cc02_g32260, Cc02_g35680, Cc02_g35700, Cc03_g00240, Cc03_g01990, Cc03_g02660, Cc03_g02970, Cc03_g04260, Cc03_g06670, Cc03_g07240,
Cc03_g07280, Cc03_g07640, Cc03_g08630, Cc03_g09200, Cc03_g10040, Cc03_g10750, Cc03_g10890, Cc03_g11380, Cc03_g12610, Cc03_g13780, Cc03_g15480, Cc03_g15500, Cc03_g15690, Cc03_g16090, Cc04_g00020, Cc04_g02000, Cc04_g02040, Cc04_g02380, Cc04_g03600, Cc04_g04180, Cc04_g05670, Cc04_g05720, Cc04_g06060, Cc04_g06410, Cc04_g06430,
Cc04_g07280, Cc04_g07600, Cc04_g09050, Cc04_g11360, Cc04_g11370, Cc04_g11420, Cc04_g11550, Cc04_g12480, Cc04_g13230, Cc04_g13650, Cc04_g14560, Cc04_g15080, Cc04_g15990, Cc04_g16840, Cc05_g00380, Cc05_g01070, Cc05_g01160, Cc05_g02040, Cc05_g02570, Cc05_g03300, Cc05_g03470, Cc05_g03790, Cc05_g04520, Cc05_g04880, Cc05_g04950,
Cc05_g04970, Cc05_g05270, Cc05_g05550, Cc05_g06010, Cc05_g07320, Cc05_g08500, Cc05_g08570, Cc05_g09320, Cc05_g09890, Cc05_g11160, Cc05_g11280, Cc05_g12920, Cc05_g13350, Cc05_g13820, Cc05_g14260, Cc05_g15900, Cc05_g16340, Cc06_g01710, Cc06_g02520, Cc06_g02670, Cc06_g03260, Cc06_g04600, Cc06_g04680, Cc06_g04780, Cc06_g05730,
Cc06_g06680, Cc06_g06760, Cc06_g07460, Cc06_g07550, Cc06_g07720, Cc06_g07730, Cc06_g08690, Cc06_g08750, Cc06_g10370, Cc06_g10530, Cc06_g11580, Cc06_g14460, Cc06_g15410, Cc06_g16370, Cc06_g16670, Cc06_g17230, Cc06_g18210, Cc06_g19390, Cc06_g19560, Cc06_g19690, Cc06_g19840, Cc06_g19850, Cc06_g20190, Cc06_g20740, Cc06_g21210,
Cc06_g21790, Cc06_g22120, Cc06_g22260, Cc06_g22630, Cc06_g22790, Cc06_g23400, Cc07_g00440, Cc07_g00530, Cc07_g00800, Cc07_g00850, Cc07_g01390, Cc07_g01870, Cc07_g01970, Cc07_g03000, Cc07_g03530, Cc07_g04000, Cc07_g04900, Cc07_g04940, Cc07_g04970, Cc07_g05840, Cc07_g06530, Cc07_g07140, Cc07_g08020, Cc07_g08360, Cc07_g08980,
Cc07_g09030, Cc07_g09880, Cc07_g09930, Cc07_g10050, Cc07_g10320, Cc07_g14840, Cc07_g15020, Cc07_g16140, Cc07_g16640, Cc07_g17430, Cc07_g17500, Cc07_g17570, Cc07_g18150, Cc07_g18160, Cc07_g18190, Cc07_g18520, Cc07_g18660, Cc07_g19890, Cc07_g20160, Cc07_g21410, Cc08_g00810, Cc08_g01200, Cc08_g01210, Cc08_g01230, Cc08_g01420,
Cc08_g02150, Cc08_g03010, Cc08_g03990, Cc08_g05890, Cc08_g06990, Cc08_g07280, Cc08_g07380, Cc08_g08220, Cc08_g08570, Cc08_g08580, Cc08_g08810, Cc08_g08880, Cc08_g09380, Cc08_g10770, Cc08_g11060, Cc08_g11210, Cc08_g11610, Cc08_g11630, Cc08_g13820, Cc08_g14320, Cc08_g15550, Cc08_g15940, Cc08_g16430, Cc09_g00550, Cc09_g01300,
Cc09_g01430, Cc09_g01720, Cc09_g02110, Cc09_g02520, Cc09_g03180, Cc09_g04090, Cc09_g05300, Cc09_g05640, Cc09_g05660, Cc09_g05680, Cc09_g05720, Cc09_g05740, Cc09_g05870, Cc09_g07260, Cc09_g08350, Cc09_g09370, Cc09_g09620, Cc09_g09850, Cc10_g00560, Cc10_g01020, Cc10_g01440, Cc10_g04290, Cc10_g04810, Cc10_g05020, Cc10_g05390,
Cc10_g06760, Cc10_g06790, Cc10_g06980, Cc10_g07000, Cc10_g07920, Cc10_g08800, Cc10_g10380, Cc10_g11430, Cc10_g11470, Cc10_g13320, Cc10_g13850, Cc10_g13920, Cc11_g00020, Cc11_g00160, Cc11_g00470, Cc11_g00480, Cc11_g00970, Cc11_g01310, Cc11_g01390, Cc11_g02270, Cc11_g02310, Cc11_g03080, Cc11_g03130, Cc11_g03450, Cc11_g03580,
Cc11_g04110, Cc11_g04290, Cc11_g05240, Cc11_g05410, Cc11_g05510, Cc11_g06080, Cc11_g06330, Cc11_g06400, Cc11_g06650, Cc11_g06800, Cc11_g06870, Cc11_g07130, Cc11_g08010, Cc11_g08220, Cc11_g08550, Cc11_g09180, Cc11_g09390, Cc11_g11970, Cc11_g12880, Cc11_g13090

Regulon: Cc02_g38550 targets
